Valine, leucine, and isoleucine metabolism in Streptomyces sp HPH0547
Subsystem of AGORA2 Streptomyces sp HPH0547, a genome-scale metabolic model of Streptomyces sp HPH0547, version 2.01. It holds 36 reactions and 38 genes.

1. (R)-2,3-Dihydroxy-3-methylpentanoate:NADP+ oxidoreductase (23DHMPO), EC 1.1.1.86
   (R)-2,3-Dihydroxy-3-methylpentanoate + NADP+ ⇌ (R)-3-Hydroxy-3-methyl-2-oxopentanoate + H+ + NADPH  (cytosol)
   Genes: HMPREF1486_RS15120
   MetaNetX MNXR83171

2. (S)-2-methylbutanoyl-CoA:enzyme N6-(dihydrolipoyl)lysine S-(2-methylbutanoyl)transferase (2MEBCOADH), EC 2.3.1.168
   2-methylbutanoyl-CoA(4-) + dihydrolipoamide ⇌ S-(2-Methylbutanoyl)-dihydrolipoamide + CoA  (cytosol)
   Genes: HMPREF1486_RS25290 or HMPREF1486_RS25230
   MetaNetX MNXR80058

3. 3-methylbutanoyl-CoA:enzyme N6-(dihydrolipoyl)lysine (3MEBCOADH), EC 2.3.1.168
   dihydrolipoamide + Isovaleryl-CoA ⇌ S-(2-Methylbutanoyl)-dihydrolipoamide + CoA  (cytosol)
   Genes: HMPREF1486_RS25290 or HMPREF1486_RS25230
   MetaNetX MNXR80105

4. LPAMMBT2, EC 1.2.4.4
   2-Methyl-1-hydroxybutyl-TPP + lipoamide ⇌ S-(2-Methylbutanoyl)-dihydrolipoamide + Thiamine diphosphate  (cytosol)
   Genes: (HMPREF1486_RS25240 or HMPREF1486_RS25280) and (HMPREF1486_RS25235 or HMPREF1486_RS25285)
   MetaNetX MNXR80309

5. Branched-chain alpha-keto acid dehydrogenase, E1 component, beta subunit (EC 1.2.4.4) (3MOBDC2)
   3-methyl-2-oxobutanoate + H+ + Thiamine diphosphate → 2-Methyl-1-hydroxypropyl-TPP + CO2  (cytosol)
   Genes: (HMPREF1486_RS25280 or HMPREF1486_RS25240) and (HMPREF1486_RS25285 or HMPREF1486_RS25235)
   MetaNetX MNXR75110

6. LPAMMPT, EC 1.2.4.4
   2-Methyl-1-hydroxypropyl-TPP + lipoamide ⇌ S-(2-Methylpropanoyl)-dihydrolipoamide + Thiamine diphosphate  (cytosol)
   Genes: (HMPREF1486_RS25285 or HMPREF1486_RS25235) and (HMPREF1486_RS25280 or HMPREF1486_RS25240)
   MetaNetX MNXR80306

7. 2-methylpropanoyl-coa[c]:enzyme N6-(dihydrolipoyl)lysine (DHLCOALT), EC 2.3.1.168
   dihydrolipoamide + isobutyryl-CoA(4-) ⇌ S-(2-Methylpropanoyl)-dihydrolipoamide + CoA  (cytosol)
   Genes: HMPREF1486_RS25290 or HMPREF1486_RS25230
   MetaNetX MNXR79575

8. 3 methyl 2 oxopentanoate decarboxylase (3MOPDC2), EC 1.2.4.4
   3-methyl-2-oxopentanoate + H+ + Thiamine diphosphate → 2-Methyl-1-hydroxybutyl-TPP + CO2  (cytosol)
   Genes: (HMPREF1486_RS25240 or HMPREF1486_RS25280) and (HMPREF1486_RS25235 or HMPREF1486_RS25285)
   MetaNetX MNXR80308

9. 4-methyl-2-oxopentanoate decarboxylase (4MOPDC2), EC 1.2.4.4
   4-methyl-2-oxopentanoate + H+ + Thiamine diphosphate → 3-Methyl-1-hydroxybutyl-TPP + CO2  (cytosol)
   Genes: (HMPREF1486_RS25285 or HMPREF1486_RS25235) and (HMPREF1486_RS25240 or HMPREF1486_RS25280)
   MetaNetX MNXR75112

10. LPAMMBT, EC 1.2.4.4
   3-Methyl-1-hydroxybutyl-TPP + lipoamide ⇌ S-(3-Methylbutanoyl)-dihydrolipoamide + Thiamine diphosphate  (cytosol)
   Genes: (HMPREF1486_RS25240 or HMPREF1486_RS25280) and (HMPREF1486_RS25235 or HMPREF1486_RS25285)
   MetaNetX MNXR80307

11. (S)-2-Aceto-2-hydroxybutanoate pyruvate-lyase (carboxylating) (ACHBPL), EC 2.2.1.6
   2-Oxobutanoate + Hydroxy ethyl Thiamin diphosphate ⇌ (S)-2-Aceto-2-hydroxybutanoate + Thiamine diphosphate  (cytosol)
   Genes: HMPREF1486_RS15110 and HMPREF1486_RS15115
   MetaNetX MNXR79679

12. pyruvatethiamin diphosphate acetaldehydetransferase (ACLS_a), EC 2.2.1.6
   H+ + Pyruvate + Thiamine diphosphate → CO2 + Hydroxy ethyl Thiamin diphosphate  (cytosol)
   Genes: (HMPREF1486_RS15115 and HMPREF1486_RS15110) or (HMPREF1486_RS08220 or HMPREF1486_RS09365)
   MetaNetX MNXR73600

13. Lipoamide synthase (LPAMS), EC 1.2.4.1
   S-Acetyldihydrolipoamide + Thiamine diphosphate → Hydroxy ethyl Thiamin diphosphate + lipoamide  (cytosol)
   Genes: HMPREF1486_RS09365 or HMPREF1486_RS08220
   MetaNetX MNXR79609

14. 3-hydroxyisobutyryl-CoA hydrolase (3HBCOAHL), EC 3.1.2.4
   (S)-3-Hydroxyisobutyryl-CoA + H2O → 3-hydroxy-2-methylpropanoate + CoA + H+  (cytosol)
   Genes: HMPREF1486_RS21060
   MetaNetX MNXR32754

15. 3 hydroxyisobutyrate dehydrogenase (HIBD), EC 1.1.1.31
   3-hydroxy-2-methylpropanoate + NAD+ → 2-methyl-3-oxopropanoate + H+ + NADH  (cytosol)
   Genes: HMPREF1486_RS19710 or HMPREF1486_RS14555 or HMPREF1486_RS17805 or HMPREF1486_RS30950 or HMPREF1486_RS04465 or HMPREF1486_RS18705
   MetaNetX MNXR2960

16. (S)-2-methylbutanoyl-CoA:oxygen 2,3-oxidoreductase (ACOAD20), EC 1.3.8.1
   2 2-methylbutanoyl-CoA(4-) + O2 → 2 2-methylcrotonoyl-CoA(4-) + 2 H2O  (cytosol)
   Genes: HMPREF1486_RS01065 or HMPREF1486_RS21285
   MetaNetX MNXR79601

17. 3-Methylbutanoyl-CoA:(acceptor) 2,3-oxidoreductase (ACOAD8), EC 1.3.8.4
   FAD + Isovaleryl-CoA ⇌ 3-methylbut-2-enoyl-CoA(4-) + FADH2  (cytosol)
   Genes: HMPREF1486_RS10955
   MetaNetX MNXR81484

18. Methylcrotonyl-CoA carboxylase (MCCCr), EC 6.4.1.4
   3-methylbut-2-enoyl-CoA(4-) + ATP + Bicarbonate ⇌ trans-3-methylglutaconyl-CoA(5-) + ADP + H+ + phosphate  (cytosol)
   Genes: HMPREF1486_RS10945 or HMPREF1486_RS10940
   MetaNetX MNXR3438

19. (S)-3-Hydroxy-3-methylglutaryl-CoA hydro-lyase (MGCOAH), EC 4.2.1.18
   Hydroxymethylglutaryl-CoA ⇌ trans-3-methylglutaconyl-CoA(5-) + H2O  (cytosol)
   Genes: HMPREF1486_RS12515
   MetaNetX MNXR3519

20. acyl-CoA dehydrogenase (Isobutiryl-CoA) (ACOADH2), EC 1.3.8.1
   2 isobutyryl-CoA(4-) + O2 → 2 2-Methylprop-2-enoyl-CoA + 2 H2O  (cytosol)
   Genes: HMPREF1486_RS01065 or HMPREF1486_RS21285
   MetaNetX MNXR428

21. dihydroxy-acid dehydratase (2,3-dihydroxy-3-methylbutanoate) (DHAD1), EC 4.2.1.9
   (R)-2,3-Dihydroxy-3-methylbutanoate → 3-methyl-2-oxobutanoate + H2O  (cytosol)
   Genes: HMPREF1486_RS29650
   MetaNetX MNXR68691

22. 3-methyl-2-oxobutanoate synthase (3MOBS), EC 2.3.3.13, 4.1.3.12
   3-Carboxy-3-hydroxy-4-methylpentanoate + CoA + H+ ⇌ 3-methyl-2-oxobutanoate + Acetyl-CoA + H2O  (cytosol)
   Genes: HMPREF1486_RS09880
   MetaNetX MNXR3135

23. Valine dehydrogenase (NAD+) (L_VALMOD), EC 1.4.1.23
   H2O + NAD+ + L-valine ⇌ 3-methyl-2-oxobutanoate + H+ + NADH + Ammonium  (cytosol)
   Genes: HMPREF1486_RS24555
   MetaNetX MNXR93715

24. Valine Transaminase (VALTA), EC 2.6.1.42, 2.6.1.6
   2-Oxoglutarate + L-valine ⇌ 3-methyl-2-oxobutanoate + L-glutamate  (cytosol)
   Genes: HMPREF1486_RS15150 or HMPREF1486_RS01495
   KEGG R01214; MetaNetX MNXR96230

25. Isoleucine Transaminase (ILETA), EC 2.6.1.42
   2-Oxoglutarate + L-isoleucine ⇌ 3-methyl-2-oxopentanoate + L-glutamate  (cytosol)
   Genes: HMPREF1486_RS15150 or HMPREF1486_RS01495
   Rhea 24804; KEGG R02199; MetaNetX MNXR96228

26. Leucine Transaminase (LEUTA), EC 2.6.1.42, 2.6.1.6, 2.6.1.67
   2-Oxoglutarate + L-leucine ⇌ 4-methyl-2-oxopentanoate + L-glutamate  (cytosol)
   Genes: HMPREF1486_RS15150 or HMPREF1486_RS01495
   Rhea 18324; KEGG R01090; MetaNetX MNXR96229

27. Dihydroxy-acid dehydratase (2,3-dihydroxy-3-methylpentanoate) (DHAD2), EC 4.2.1.9
   (R)-2,3-Dihydroxy-3-methylpentanoate → 3-methyl-2-oxopentanoate + H2O  (cytosol)
   Genes: HMPREF1486_RS29650
   MetaNetX MNXR79704

28. (2R,3S)-3-methylmalate:NAD+ oxidoreductase (IPMD2)
   D-erythro-3-Methylmalate + NAD+ → 2-Oxobutanoate + CO2 + NADH  (cytosol)
   Genes: HMPREF1486_RS15145

29. 3-isopropylmalate dehydrogenase (EC 1.1.1.85) (IPMDr)
   3-Carboxy-2-hydroxy-4-methylpentanoate + NAD+ ⇌ 3-Carboxy-4-methyl-2-oxopentanoate + H+ + NADH  (cytosol)
   Genes: HMPREF1486_RS15145
   MetaNetX MNXR3132

30. 3-isopropylmalate dehydratase (IPPMIa), EC 4.2.1.33
   3-Carboxy-2-hydroxy-4-methylpentanoate ⇌ 2-Isopropylmaleate + H2O  (cytosol)
   Genes: HMPREF1486_RS15735 or (HMPREF1486_RS15730 and HMPREF1486_RS15735) or HMPREF1486_RS15730
   MetaNetX MNXR3134

31. 2-isopropylmalate hydratase (IPPMIb), EC 4.2.1.33
   2-Isopropylmaleate + H2O ⇌ 3-Carboxy-3-hydroxy-4-methylpentanoate  (cytosol)
   Genes: HMPREF1486_RS15735 or (HMPREF1486_RS15735 and HMPREF1486_RS15730) or HMPREF1486_RS15730
   MetaNetX MNXR3133

32. ketol-acid reductoisomerase (2,3-dihydroxy-3-methylbutanoate) (KARA1), EC 1.1.1.86
   (R)-2,3-Dihydroxy-3-methylbutanoate + NADP+ ⇌ (S)-2-Acetolactate + H+ + NADPH  (cytosol)
   Genes: HMPREF1486_RS15120
   MetaNetX MNXR69294

33. ketol-acid reductoisomerase (2,3-dihydroxy-3-methylbutanoate) (KARA3), EC 1.1.1.86
   (R)-2,3-Dihydroxy-3-methylbutanoate + NADP+ ⇌ 2-Oxo-3-hydroxyisovalerate + H+ + NADPH  (cytosol)
   Genes: HMPREF1486_RS15120
   MetaNetX MNXR74267

34. L-leucine:NAD+ oxidoreductase(deaminating) irreversible (LLEUD)
   H2O + L-leucine + NAD+ → 4-methyl-2-oxopentanoate + H+ + NADH + Ammonium  (cytosol)
   Genes: HMPREF1486_RS24555

35. ile-L[c]:nad[c]+ oxidoreductase(deaminating) irreversible (L_ILE3MRi)
   H2O + L-isoleucine + NAD+ → 3-methyl-2-oxopentanoate + H+ + NADH + Ammonium  (cytosol)
   Genes: HMPREF1486_RS24555

36. 2-Methylacetyl-CoA thiolase (MACCOAT), EC 2.3.1.16
   2-methylacetoacetyl-CoA(4-) + CoA → Acetyl-CoA + Propanoyl-CoA  (cytosol)
   Genes: HMPREF1486_RS19705 or HMPREF1486_RS09060 or HMPREF1486_RS14625 or HMPREF1486_RS28725 or HMPREF1486_RS14020 or HMPREF1486_RS17810
   MetaNetX MNXR342

Genes: HMPREF1486_RS15120, HMPREF1486_RS25290, HMPREF1486_RS25230, HMPREF1486_RS21060, HMPREF1486_RS25280, HMPREF1486_RS25240, HMPREF1486_RS25285, HMPREF1486_RS25235, HMPREF1486_RS09880, HMPREF1486_RS15110, HMPREF1486_RS15115, HMPREF1486_RS08220, HMPREF1486_RS09365, HMPREF1486_RS01065, HMPREF1486_RS21285, HMPREF1486_RS10955, HMPREF1486_RS29650, HMPREF1486_RS19710, HMPREF1486_RS14555, HMPREF1486_RS17805, HMPREF1486_RS30950, HMPREF1486_RS04465, HMPREF1486_RS18705, HMPREF1486_RS15150, HMPREF1486_RS01495, HMPREF1486_RS15145, HMPREF1486_RS15735, HMPREF1486_RS15730, HMPREF1486_RS24555, HMPREF1486_RS19705, HMPREF1486_RS09060, HMPREF1486_RS14625, HMPREF1486_RS28725, HMPREF1486_RS14020, HMPREF1486_RS17810, HMPREF1486_RS10945, HMPREF1486_RS10940, HMPREF1486_RS12515